Organism: Homo sapiens

Components:
1. PDCD1 (Programmed cell death protein 1, UniProt Q15116)
2. SLC25A28 (Mitoferrin-2, UniProt Q96A46)
3. SLC25A23 (Mitochondrial adenyl nucleotide antiporter SLC25A23, UniProt Q9BV35)

hu.MAP: huMAP3_13912.1
Evidence: machine learning method evidence used in automatic assertion (ECO:0008004)

Complex: Predicted complex PDCD1-SLC25A23-SLC25A28
Complex Portal accession: CPX-24411